# Carbapenem biosynthesis - Leptospira biflexa serovar Patoc Patoc 1 (Paris)
KEGG pathway lbi00332
Organism: Leptospira biflexa serovar Patoc Patoc 1 (Paris) (Prokaryotes > Bacteria > Spirochaetota > Leptospira)
Derived from the reference map by orthology, which does not show that the pathway is active here.
Class: Metabolism > Biosynthesis of other secondary metabolites

Reactions
- L-Glutamate => L-Glutamyl 5-phosphate. ATP + L-Glutamate <=> ADP + L-Glutamyl 5-phosphate (R00239, EC 2.7.2.11). Catalysed by glutamate 5-kinase: proB (LEPBI_I1777).
- L-Glutamyl 5-phosphate => L-Glutamate 5-semialdehyde. L-Glutamate 5-semialdehyde + Orthophosphate + NADP+ <=> L-Glutamyl 5-phosphate + NADPH + H+ (R03313, EC 1.2.1.41). Catalysed by glutamate-5-semialdehyde dehydrogenase: proA (LEPBI_I1778).
